Pathway: Drug metabolism - other enzymes - Fundidesulfovibrio sp. YSD1
KEGG pathway fun00983
Organism: Fundidesulfovibrio sp. YSD1
Genes are placed on KEGG's reference pathway by orthology. The organism may not use every step.
Only part of this genome's gene assignments is listed here.
Class: Metabolism > Xenobiotics biodegradation and metabolism

## Reactions
* 6-Methylmercaptopurine => 6-Methylthiopurine 5'-monophosphate ribonucleotide. 6-Methylmercaptopurine + 5-Phospho-alpha-D-ribose 1-diphosphate <=> 6-Methylthiopurine 5'-monophosphate ribonucleotide + Diphosphate (R08238, EC 2.4.2.8). Catalysed by hypoxanthine phosphoribosyltransferase: hpt (YSD1_00640).
* Mercaptopurine (INN) => 6-Thioinosine-5'-monophosphate. 6-Mercaptopurine + 5-Phospho-alpha-D-ribose 1-diphosphate <=> 6-Thioinosine-5'-monophosphate + Diphosphate (R08237, EC 2.4.2.8). Catalysed by hypoxanthine phosphoribosyltransferase: hpt.
* 6-Thioxanthine 5'-monophosphate => 6-Thioguanosine monophosphate. 6-Thioxanthine 5'-monophosphate + ATP + L-Glutamine + H2O <=> 6-Thioguanosine monophosphate + AMP + Diphosphate + L-Glutamate (R08244, EC 6.3.5.2). Catalysed by GMP synthase (glutamine-hydrolysing): guaA (YSD1_00940).
* Tioguanine (INN) => 6-Thioguanosine monophosphate. Thioguanine + 5-Phospho-alpha-D-ribose 1-diphosphate <=> 6-Thioguanosine monophosphate + Diphosphate (R08245, EC 2.4.2.8). Catalysed by hypoxanthine phosphoribosyltransferase: hpt.
* Isoniazid (JP19/USP/INN) => Isonicotinoyl radical. Isoniazid + Hydrogen peroxide <=> Isonicotinoyl radical + Diimine + 2 H2O (R11906, EC 1.11.1.21). Catalysed by catalase-peroxidase: katG (YSD1_33410).
